terminal O-glycans residues modification (via type 2 precursor disaccharide) in Globisporangium ultimum
Subsystem of 16bestgem Pythium ultimum, a genome-scale metabolic model of Globisporangium ultimum. It holds 3 reactions and 2 genes.

- UDP-α-D-galactose + an N-acetyl-β-D-glucosaminyl-R -> a type 2 histo-blood group antigen precursor disaccharide + H+ + UDP in the cytosol. beta-N-acetylglucosaminylglycopeptide beta-1,4-galactosyltransferase, encoded by (PYU1_T000049) or (PYU1_T000051).
- UDP-α-D-galactose + an N-acetyl-β-D-glucosaminyl-(1,3)-β-D-galactosyl-(1,4)-N-acetyl-β-D-glucosaminyl-R -> an i antigen + H+ + UDP in the cytosol. beta-N-acetylglucosaminylglycopeptide beta-1,4-galactosyltransferase, encoded by (PYU1_T000049) or (PYU1_T000051).
- UDP-α-D-galactose + a β-D-Gal-(1→4)-β-D-GlcNAc-(1→3)-[β-D-GlcNAc-(1→6)]-β-D-Gal-(1→4)-β-D-GlcNAc-R -> an I antigen + H+ + UDP in the cytosol. beta-N-acetylglucosaminylglycopeptide beta-1,4-galactosyltransferase, encoded by (PYU1_T000049) or (PYU1_T000051).